# Chlorocyclohexane and chlorobenzene degradation - Kitasatospora purpeofusca
KEGG pathway kpur00361
Organism: Kitasatospora purpeofusca (Prokaryotes > Bacteria > Actinomycetota > Kitasatospora)
Projected from a reference pathway through KEGG orthologs, so not all of it need apply to this organism.
Only part of this genome's gene assignments is listed here.
Class: Metabolism > Xenobiotics biodegradation and metabolism

[Reactions]
  2,5-Dichloro-carboxymethylenebut-2-en-4-olide => 2,5-Dichloro-4-oxohex-2-enedioate. 2,5-Dichloro-carboxymethylenebut-2-en-4-olide + H2O <=> 2,5-Dichloro-4-oxohex-2-enedioate (R06835, EC 3.1.1.45). Catalysed by carboxymethylenebutenolidase: ACFCLZ_04300, ACFCLZ_32585.
  cis-2-Chloro-4-carboxymethylenebut-2-en-1,4-olide => 2-Chloromaleylacetate. cis-2-Chloro-4-carboxymethylenebut-2-en-1,4-olide + H2O <=> 2-Chloromaleylacetate (R05511, EC 3.1.1.45). Catalysed by carboxymethylenebutenolidase: ACFCLZ_04300, ACFCLZ_32585.
  trans-4-Carboxymethylenebut-2-en-4-olide => 2-Maleylacetate. trans-4-Carboxymethylenebut-2-en-4-olide + H2O <=> 2-Maleylacetate (R06838, EC 3.1.1.45). Catalysed by carboxymethylenebutenolidase: ACFCLZ_04300, ACFCLZ_32585.
  cis-4-Carboxymethylenebut-2-en-4-olide => 2-Maleylacetate. cis-4-Carboxymethylenebut-2-en-4-olide + H2O <=> 2-Maleylacetate (R03893, EC 3.1.1.45). Catalysed by carboxymethylenebutenolidase: ACFCLZ_04300, ACFCLZ_32585.
  Protoanemonin => cis-Acetylacrylate. Protoanemonin + H2O <=> cis-Acetylacrylate (R05510, EC 3.1.1.45). Catalysed by carboxymethylenebutenolidase: ACFCLZ_04300, ACFCLZ_32585.
  2,3,5-Trichlorodienelactone => 2,3,5-Trichloromaleylacetate. 2,3,5-Trichlorodienelactone + H2O <=> 2,3,5-Trichloromaleylacetate (R09136, EC 3.1.1.45). Catalysed by carboxymethylenebutenolidase: ACFCLZ_04300, ACFCLZ_32585.
